Glutathione metabolism in Meridianimarinicoccus aquatilis

Class: Sulfur metabolism. Proteins placed by automatic annotation (unreviewed entries).

Member: gamma-glutamyltransferase (EC 2.3.2.2); glutathione gamma-glutamate hydrolase (EC 3.4.19.13). Genes: ggt (E2L05_13500, A0A4R6ASA6)
  an N-terminal (5-L-glutamyl)-[peptide] + an alpha-amino acid = 5-L-glutamyl amino acid + an N-terminal L-alpha-aminoacyl-[peptide] [RHEA:23904]
  an S-substituted glutathione + H2O = an S-substituted L-cysteinylglycine + L-glutamate [RHEA:59468]
  glutathione + H2O = L-cysteinylglycine + L-glutamate [RHEA:28807]
